UMP biosynthesis via de novo pathway in Streptomyces kanamyceticus

Class: Pyrimidine metabolism. Proteins placed by automatic annotation (unreviewed entries).

Sub-pathway: (S)-dihydroorotate from bicarbonate
Step 1 of 3: carbamoyl-phosphate synthase (glutamine-hydrolyzing) (EC 6.3.5.5); glutaminase (EC 3.5.1.2). Genes: carA (CP970_36445, A0A5J6GMR1)
  hydrogencarbonate + L-glutamine + 2 ATP + H2O = carbamoyl phosphate + L-glutamate + 2 ADP + phosphate + 2 H(+) [RHEA:18633]
  L-glutamine + H2O = L-glutamate + NH4(+) [RHEA:15889]
Step 1 of 3: carbamoyl-phosphate synthase (glutamine-hydrolyzing) (EC 6.3.5.5); carbamoyl-phosphate synthase (ammonia) (EC 6.3.4.16). Genes: carB (CP970_36450, A0A5J6GKS5)
  hydrogencarbonate + L-glutamine + 2 ATP + H2O = carbamoyl phosphate + L-glutamate + 2 ADP + phosphate + 2 H(+) [RHEA:18633]
  hydrogencarbonate + NH4(+) + 2 ATP = carbamoyl phosphate + 2 ADP + phosphate + 2 H(+) [RHEA:18029]
Step 2 of 3: aspartate carbamoyltransferase (EC 2.1.3.2). Genes: pyrB (CP970_36430, A0A5J6GJP2)
  carbamoyl phosphate + L-aspartate = N-carbamoyl-L-aspartate + phosphate + H(+) [RHEA:20013]
Step 3 of 3: dihydroorotase (EC 3.5.2.3). Genes: pyrC (CP970_36435, A0A5J6GIB7)
  (S)-dihydroorotate + H2O = N-carbamoyl-L-aspartate + H(+) [RHEA:24296]

Sub-pathway: orotate from (S)-dihydroorotate (quinone route)
Step 1 of 1: dihydroorotate dehydrogenase (quinone) (EC 1.3.5.2). Genes: pyrD (CP970_36455, A0A5J6GMT5)
  (S)-dihydroorotate + a quinone = orotate + a quinol [RHEA:30187]

Sub-pathway: UMP from orotate
Step 1 of 2: orotate phosphoribosyltransferase (EC 2.4.2.10). Genes: pyrE (CP970_20375, A0A5J6GG29)
  orotidine 5'-phosphate + diphosphate = orotate + 5-phospho-alpha-D-ribose 1-diphosphate [RHEA:10380]
Step 2 of 2: orotidine-5'-phosphate decarboxylase (EC 4.1.1.23). Genes: pyrF (CP970_36460, A0A5J6GNX8)
  orotidine 5'-phosphate + H(+) = UMP + CO2 [RHEA:11596]
